Organism: Miscanthus sinensis
Source: MapMan bin assignment (PLAZA 5.0)

Catalytic component (2):
Misin06G110700 Misin05G127400

Regulatory component (3):
Misin11G114900, Misin12G119600, MisinT256600

MapMan bin: Cellular respiration > tricarboxylic acid cycle > isocitrate dehydrogenase heterodimer
Identifier: 2.3.3
Parent bin: Cellular respiration > tricarboxylic acid cycle
Child terms with annotated genes: Cellular respiration > tricarboxylic acid cycle > isocitrate dehydrogenase heterodimer > catalytic component (2); Cellular respiration > tricarboxylic acid cycle > isocitrate dehydrogenase heterodimer > regulatory component (3)
